# D-Amino acid metabolism - Salinivirga cyanobacteriivorans
KEGG pathway blq00470
Organism: Salinivirga cyanobacteriivorans (Prokaryotes > Bacteria > Bacteroidota > Salinivirga)
Derived from the reference map by orthology, which does not show that the pathway is active here.
Class: Metabolism > Metabolism of other amino acids

## Reactions
  L-Alanine <=> D-Alanine (R00401, EC 5.1.1.1). Catalysed by alanine racemase: alr_1 (L21SP5_00359), alr_2 (L21SP5_01091); Alr-MurF fusion protein: alr_3 (L21SP5_02639).
  D-Alanine => D-Alanyl-D-alanine. ATP + 2 D-Alanine <=> ADP + Orthophosphate + D-Alanyl-D-alanine (R01150, EC 6.3.2.4). Catalysed by D-alanine-D-alanine ligase: ddlB (L21SP5_01693), ddlA (L21SP5_00748).
  D-Glutamine => D-Glutamate. D-Glutamine + H2O <=> D-Glutamate + Ammonia (R01579, EC 3.5.1.2). Catalysed by glutaminase: glsA2 (L21SP5_03820); phosphoribosylformylglycinamidine synthase subunit PurQ / glutaminase: purQ (L21SP5_01756).
  D-Glutamate => UDP-N-acetylmuramoyl-L-alanyl-D-glutamate. ATP + UDP-N-acetylmuramoyl-L-alanine + D-Glutamate <=> ADP + Orthophosphate + UDP-N-acetylmuramoyl-L-alanyl-D-glutamate (R02783, EC 6.3.2.9). Catalysed by UDP-N-acetylmuramoylalanine--D-glutamate ligase: murD (L21SP5_01516).
  L-Glutamate <=> D-Glutamate (R00260, EC 5.1.1.3). Catalysed by glutamate racemase: murI_2 (L21SP5_02954).
  L-Ornithine <=> D-Ornithine (R00672, EC 5.1.1.12). Catalysed by ornithine racemase: L21SP5_03275, L21SP5_00382.
  LL-2,6-Diaminoheptanedioate <=> meso-2,6-Diaminoheptanedioate (R02735, EC 5.1.1.7). Catalysed by diaminopimelate epimerase: dapF (L21SP5_03798).
  meso-2,6-Diaminoheptanedioate => L-Lysine. meso-2,6-Diaminoheptanedioate <=> L-Lysine + CO2 (R00451, EC 4.1.1.20). Catalysed by diaminopimelate decarboxylase: lysA (L21SP5_01233).
